Pyridoxal 5'-phosphate salvage in Tenacibaculum singaporense

Class: Cofactor metabolism. Proteins placed by automatic annotation (unreviewed entries).

Sub-pathway: pyridoxal 5'-phosphate from pyridoxine 5'-phosphate
Step 1 of 1: pyridoxal 5'-phosphate synthase (EC 1.4.3.5). Genes: pdxH (D6T69_06660, A0A3Q8RMZ8)
  pyridoxine 5'-phosphate + O2 = pyridoxal 5'-phosphate + H2O2 [RHEA:15149]
  pyridoxamine 5'-phosphate + O2 + H2O = pyridoxal 5'-phosphate + H2O2 + NH4(+) [RHEA:15817]
